A KEGG organism pathway
Organism: Choristoneura fumiferana (eastern spruce budworm) (Eukaryotes > Animals > Insects > Lepidoptera)
Derived from the reference map by orthology, which does not show that the pathway is active here.
Only part of this genome's gene assignments is listed here.

Reaction sequence 1
Step 1: D-Fructose 6-phosphate => D-Glucosamine 6-phosphate. L-Glutamine + D-Fructose 6-phosphate <=> L-Glutamate + D-Glucosamine 6-phosphate (R00768, EC 2.6.1.16). Catalysed by glutamine---fructose-6-phosphate transaminase (isomerizing): 141429334.
Step 2: D-Glucosamine 6-phosphate => N-Acetyl-D-glucosamine 6-phosphate. Acetyl-CoA + D-Glucosamine 6-phosphate <=> CoA + N-Acetyl-D-glucosamine 6-phosphate (R02058, EC 2.3.1.4). Catalysed by glucosamine-phosphate N-acetyltransferase: Gnpnat (141432718).
Step 3: N-Acetyl-D-glucosamine 6-phosphate <=> N-Acetyl-alpha-D-glucosamine 1-phosphate (R08193, EC 5.4.2.3). Catalysed by phosphoacetylglucosamine mutase: nst (141442489).
Step 4: N-Acetyl-alpha-D-glucosamine 1-phosphate => UDP-N-acetyl-alpha-D-glucosamine. UTP + N-Acetyl-alpha-D-glucosamine 1-phosphate <=> Diphosphate + UDP-N-acetyl-alpha-D-glucosamine (R00416, EC 2.7.7.23). Catalysed by UDP-N-acetylglucosamine/UDP-N-acetylgalactosamine diphosphorylase: mmy (141444924).

Reaction sequence 2
Step 1: alpha-D-Glucose => alpha-D-Glucose 6-phosphate. ATP + alpha-D-Glucose <=> ADP + alpha-D-Glucose 6-phosphate (R01786, EC 2.7.1.1). Catalysed by hexokinase: Hex-A (141436466), 141438817.
Step 2: alpha-D-Glucose 6-phosphate <=> D-Glucose 1-phosphate. D-Glucose 1-phosphate <=> alpha-D-Glucose 6-phosphate (R00959, EC 5.4.2.2). Catalysed by phosphoglucomutase: 141441187; phosphoglucomutase / phosphopentomutase: Pgm2a (141432210).
Step 3: D-Glucose 1-phosphate <=> UDP-glucose. UTP + D-Glucose 1-phosphate <=> Diphosphate + UDP-glucose (R00289, EC 2.7.7.9). Catalysed by UTP--glucose-1-phosphate uridylyltransferase: UGP (141439257).

Reaction sequence 3
Step 1: D-Mannose => D-Mannose 6-phosphate. ATP + D-Mannose <=> ADP + D-Mannose 6-phosphate (R01326, EC 2.7.1.1). Catalysed by hexokinase: Hex-A, 141438817.
Step 2: D-Mannose 6-phosphate <=> D-Mannose 1-phosphate (R01818, EC 5.4.2.8). Catalysed by phosphomannomutase: Pmm2 (141428788).
Step 3: D-Mannose 1-phosphate <=> GDP-mannose. GTP + D-Mannose 1-phosphate <=> Diphosphate + GDP-mannose (R00885, EC 2.7.7.13). Catalysed by mannose-1-phosphate guanylyltransferase: Gmppb (141439323), Gmppa (141441929).

Reaction sequence 4
Step 1: alpha-D-Galactose => alpha-D-Galactose 1-phosphate. ATP + alpha-D-Galactose <=> ADP + alpha-D-Galactose 1-phosphate (R01092, EC 2.7.1.6). Catalysed by galactokinase: 141428854.
Step 2: alpha-D-Galactose 1-phosphate <=> UDP-alpha-D-galactose. UDP-glucose + alpha-D-Galactose 1-phosphate <=> D-Glucose 1-phosphate + UDP-alpha-D-galactose (R00955, EC 2.7.7.12). Catalysed by UDPglucose--hexose-1-phosphate uridylyltransferase: Galt (141444674).

Reaction sequence 5 (genes listed for only part of it)
Step 1: UDP-glucose => UDP-glucuronate. UDP-glucose + H2O + 2 NAD+ <=> UDP-glucuronate + 2 NADH + 2 H+ (R00286, EC 1.1.1.22). Catalysed by UDPglucose 6-dehydrogenase: sgl (141442627).
Step 2: UDP-glucuronate => UDP-D-xylose. UDP-glucuronate <=> UDP-D-xylose + CO2 (R01384, EC 4.1.1.35). Catalysed by UDP-glucuronate decarboxylase: Uxs (141428547).
Step 3: UDP-D-xylose <=> UDP-L-arabinose. Reaction R01473.

Further reactions
  N-Acetyl-alpha-D-galactosamine 1-phosphate <=> UDP-N-acetyl-D-galactosamine. UTP + N-Acetyl-alpha-D-galactosamine 1-phosphate <=> Diphosphate + UDP-N-acetyl-D-galactosamine (R10183, EC 2.7.7.83). Catalysed by UDP-N-acetylglucosamine/UDP-N-acetylgalactosamine diphosphorylase: mmy.
  UDP-glucose <=> UDP-alpha-D-galactose (R00291, EC 5.1.3.2). Catalysed by UDP-glucose 4-epimerase: 141435178.
  UDP-N-acetyl-alpha-D-glucosamine => Chitin. UDP-N-acetyl-alpha-D-glucosamine + Chitin <=> UDP + Chitin (R02335, EC 2.4.1.16). Catalysed by chitin synthase: kkv (141426661), 141426662.
  Chitin => N-Acetyl-D-glucosamine. Chitin + H2O <=> N-Acetyl-D-glucosamine + Chitin (R01206, EC 3.2.1.14). Catalysed by chitinase: ChiR1 (141428168), Cht5 (141439271), 141443492, 141443625.
  N-Acetyl-D-glucosamine 6-phosphate => D-Glucosamine 6-phosphate. N-Acetyl-D-glucosamine 6-phosphate + H2O <=> D-Glucosamine 6-phosphate + Acetate (R02059, EC 3.5.1.25). Catalysed by N-acetylglucosamine-6-phosphate deacetylase: 141443831.
  D-Glucosamine => D-Glucosamine 6-phosphate. ATP + D-Glucosamine <=> ADP + D-Glucosamine 6-phosphate (R01961, EC 2.7.1.1). Catalysed by hexokinase: Hex-A, 141438817.
  Chitin => Chitobiose. Chitin + H2O <=> Chitobiose + Chitin (R02334, EC 3.2.1.14). Catalysed by chitinase: ChiR1, Cht5, 141443492, 141443625.
  alpha-D-Glucose 6-phosphate <=> beta-D-Fructose 6-phosphate (R02740, EC 5.3.1.9). Catalysed by glucose-6-phosphate isomerase: Pgi (141441599).
  alpha-D-Glucose 6-phosphate <=> D-Fructose 6-phosphate (R13199, EC 5.3.1.9). Catalysed by glucose-6-phosphate isomerase: Pgi.
  D-Fructose => D-Fructose 6-phosphate. ATP + D-Fructose <=> ADP + D-Fructose 6-phosphate (R00760, EC 2.7.1.1). Catalysed by hexokinase: Hex-A, 141438817.
  N-Acetyl-D-galactosamine => N-Acetyl-alpha-D-galactosamine 1-phosphate. N-Acetyl-D-galactosamine + ATP <=> N-Acetyl-alpha-D-galactosamine 1-phosphate + ADP (R08967, EC 2.7.1.157). Catalysed by N-acetylgalactosamine kinase: 141438437.

This pathway is Amino sugar and nucleotide sugar metabolism - Choristoneura fumiferana (eastern spruce budworm).
KEGG pathway cfum00520
Class: Metabolism > Glycan biosynthesis and metabolism

Modules complete in this genome
  UDP-Glc biosynthesis, Glc => UDP-Glc (M00549)
  UDP-Gal biosynthesis, Gal => UDP-Gal (M00554)
  UDP-GlcNAc biosynthesis, eukaryotes, Fru-6P => UDP-GlcNAc (M00892)
  GDP-Man biosynthesis, Man => GDP-Man (M01015)
  GDP-Man biosynthesis, Fru-6P => GDP-Man (M01000)
